Organism: Oryza meyeriana var. granulata

Inferred computationally, by protein orthology, from the curated rice pathway; names of forms and residue numbers follow that pathway's proteins.

Steps (the source gives no order):

1. trans-zeatin+UDP-D-glucose->trans-zeatin-9-N-glucoside+UDP
Reaction: trans-zeatin + UDP-Glc -> trans-zeatin-9-N-glucoside + UDP
Takes place in: cytosol
Where:
  UDP-Glc = UDP-alpha-D-glucose(2-)
  trans-zeatin-9-N-glucoside = 9-(alpha-D-glucosyl)-trans-zeatin

2. dihydrozeatin+UDP-D-glucose->dihydrozeatin-9-N-glucoside+UDP
Reaction: dihydrozeatin + UDP-Glc -> dihydrozeatin-9-N-glucoside + UDP
Takes place in: cytosol
Where:
  dihydrozeatin-9-N-glucoside = 9-(alpha-D-glucosyl)dihydrozeatin

3. isopentenyladenine+UDP-D-glucose->isopentenyladenine-9-N-glucoside+UDP
Reaction: isopentenyladenine + UDP-Glc -> isopentenyladenine-9-N-glucoside + UDP
Takes place in: cytosol
Enzyme or catalyst: UDP glucosyltransferase, hexosyltransferase activity (EC 2.4.1)
Where:
  isopentenyladenine = N(6)-dimethylallyladenine
  isopentenyladenine-9-N-glucoside = 9-(alpha-D-glucosyl)-N(6)-isopentenyladenine
  UDP glucosyltransferase = any of Homologues of UDP-glucoronosyl and UDP-glucosyl transferase domain containing protein (LOC_OS07G13660.1), Homologues of UDP-glucoronosyl and UDP-glucosyl transferase (LOC_OS02G11640.1)
  Homologues of UDP-glucoronosyl and UDP-glucosyl transferase domain containing protein (LOC_OS07G13660.1) = any of GrLcomp94674_c0_seq1, GrLcomp3053339_c0_seq1, GrLcomp94674_c0_seq2, GrLcomp98491_c0_seq1, GrLcomp100507_c0_seq1, GrLcomp78555_c0_seq1, GrLcomp95788_c0_seq1, GrLcomp101792_c0_seq1, GrLcomp103231_c0_seq1, GrLcomp95788_c0_seq2, GrLcomp94674_c0_seq3
  Homologues of UDP-glucoronosyl and UDP-glucosyl transferase (LOC_OS02G11640.1) = any of GrLcomp104353_c0_seq2, GrLcomp63770_c0_seq1, GrLcomp104255_c0_seq2, GrLcomp109644_c0_seq2, GrLcomp104255_c0_seq3, GrLcomp104255_c0_seq4, GrLcomp104255_c0_seq1, GrLcomp108473_c0_seq4, GrLcomp106434_c0_seq1, GrLcomp106434_c0_seq3, GrLcomp71668_c0_seq1, GrLcomp106434_c0_seq2, GrLcomp104353_c0_seq1

4. benzyladenine+UDP-D-glucose->benzyladenine-9-N-glucoside+UDP
Reaction: benzyladenine + UDP-Glc -> benzyladenine-9-N-glucoside + UDP
Takes place in: cytosol
Where:
  benzyladenine = N-benzyladenine
  benzyladenine-9-N-glucoside = N-benzyl-9-(alpha-D-glucosyl)adenine

5. kinetin+UDP-D-glucose->kinetin-9-N-glucoside+UDP
Reaction: kinetin + UDP-Glc -> kinetin-9-N-glucoside + UDP
Takes place in: cytosol
Where:
  kinetin-9-N-glucoside = 9-(alpha-D-glucosyl)kinetin

6. cis-zeatin+UDP-D-glucose->cis-zeatin-9-N-glucoside+UDP
Reaction: cis-zeatin + UDP-Glc -> cis-zeatin-9-N-glucoside + UDP
Takes place in: cytosol
Where:
  cis-zeatin-9-N-glucoside = 9-(alpha-D-glucosyl)-cis-zeatin

Members (24): GrLcomp100507_c0_seq1, GrLcomp101792_c0_seq1, GrLcomp103231_c0_seq1, GrLcomp104255_c0_seq1, GrLcomp104255_c0_seq2, GrLcomp104255_c0_seq3, GrLcomp104255_c0_seq4, GrLcomp104353_c0_seq1, GrLcomp104353_c0_seq2, GrLcomp106434_c0_seq1, GrLcomp106434_c0_seq2, GrLcomp106434_c0_seq3, GrLcomp108473_c0_seq4, GrLcomp109644_c0_seq2, GrLcomp3053339_c0_seq1, GrLcomp63770_c0_seq1, GrLcomp71668_c0_seq1, GrLcomp78555_c0_seq1, GrLcomp94674_c0_seq1, GrLcomp94674_c0_seq2, GrLcomp94674_c0_seq3, GrLcomp95788_c0_seq1, GrLcomp95788_c0_seq2, GrLcomp98491_c0_seq1

Name of the pathway: Cytokinins 9-N-glucoside biosynthesis
Plant Reactome R-OGR-1119375; GO: cytokinin biosynthetic process (GO:0009691)

Part of: Hormone signaling, transport, and metabolism